# Pyruvate metabolism - Cajanus cajan (pigeon pea)
KEGG pathway ccaj00620
Organism: Cajanus cajan (pigeon pea) (Eukaryotes > Plants > Eudicots > Pea family)
Derived from the reference map by orthology, which does not show that the pathway is active here.
Class: Metabolism > Carbohydrate metabolism

C4-dicarboxylic acid cycle, NADP - malic enzyme type (module M00172, complete in this genome)
Step 1: Phosphoenolpyruvate => Oxaloacetate. Orthophosphate + Oxaloacetate <=> H2O + Phosphoenolpyruvate + CO2 (R00345, EC 4.1.1.31). Catalysed by phosphoenolpyruvate carboxylase: PPC4 (109792814), 109805576, 109810364, 109810580, 109811930, 109815935.
Step 2: Oxaloacetate <=> (S)-Malate. (S)-Malate + NADP+ <=> Oxaloacetate + NADPH + H+ (R00343, EC 1.1.1.82). Catalysed by malate dehydrogenase (NADP+): 109805341.
Step 3: (S)-Malate <=> Pyruvate + CO2. (S)-Malate + NADP+ <=> Pyruvate + CO2 + NADPH + H+ (R00216, EC 1.1.1.40). Catalysed by malate dehydrogenase (oxaloacetate-decarboxylating)(NADP+): 109790274, 109803677, 109808063, 109809804, 109818045.
Step 4: Pyruvate <=> Phosphoenolpyruvate. ATP + Pyruvate + Orthophosphate <=> AMP + Phosphoenolpyruvate + Diphosphate (R00206, EC 2.7.9.1). Catalysed by pyruvate, orthophosphate dikinase: PPDK (109807808).

Pyruvate oxidation, pyruvate => acetyl-CoA (module M00307, complete in this genome)
Step 1: Pyruvate + Thiamin diphosphate => 2-(alpha-Hydroxyethyl)thiamine diphosphate. Pyruvate + Thiamin diphosphate <=> 2-(alpha-Hydroxyethyl)thiamine diphosphate + CO2 (R00014, EC 1.2.4.1). Catalysed by pyruvate dehydrogenase E1 component subunit alpha: 109790789, 109798020, 109801411, 109809069; pyruvate dehydrogenase E1 component subunit beta: 109789741, MAB1 (109802409), 109815293.
Step 2: 2-(alpha-Hydroxyethyl)thiamine diphosphate + Enzyme N6-(lipoyl)lysine <=> [Dihydrolipoyllysine-residue acetyltransferase] S-acetyldihydrolipoyllysine + Thiamin diphosphate (R03270, EC 1.2.4.1). Catalysed by pyruvate dehydrogenase E1 component subunit alpha: 109790789, 109798020, 109801411, 109809069; pyruvate dehydrogenase E1 component subunit beta: 109789741, MAB1, 109815293.
Step 3: [Dihydrolipoyllysine-residue acetyltransferase] S-acetyldihydrolipoyllysine <=> Acetyl-CoA + Enzyme N6-(dihydrolipoyl)lysine. Acetyl-CoA + Enzyme N6-(dihydrolipoyl)lysine <=> CoA + [Dihydrolipoyllysine-residue acetyltransferase] S-acetyldihydrolipoyllysine (R02569, EC 2.3.1.12). Catalysed by pyruvate dehydrogenase E2 component (dihydrolipoyllysine-residue acetyltransferase): LTA3 (109789441), EMB3003 (109792863), LTA2 (109797986), 109802837.
  Alternative to steps 1-3: Pyruvate => Acetyl-CoA. Pyruvate + CoA + NAD+ <=> Acetyl-CoA + CO2 + NADH + H+ (R00209, EC 1.2.1.104). Catalysed by pyruvate dehydrogenase E1 component subunit alpha: 109790789, 109798020, 109801411, 109809069; pyruvate dehydrogenase E1 component subunit beta: 109789741, MAB1, 109815293; dihydrolipoyl dehydrogenase: 109793046, LPD1 (109808086), 109811008; pyruvate dehydrogenase E2 component (dihydrolipoyllysine-residue acetyltransferase): LTA3, EMB3003, LTA2, 109802837.
Step 4: Enzyme N6-(dihydrolipoyl)lysine <=> Enzyme N6-(lipoyl)lysine. Enzyme N6-(dihydrolipoyl)lysine + NAD+ <=> Enzyme N6-(lipoyl)lysine + NADH + H+ (R07618, EC 1.8.1.4). Catalysed by dihydrolipoyl dehydrogenase: 109793046, LPD1, 109811008.

Further reactions
  Oxaloacetate <=> (S)-Malate. (S)-Malate + NAD+ <=> Oxaloacetate + NADH + H+ (R00342, EC 1.1.1.37). Catalysed by malate dehydrogenase: 109788860, 109805010; malate dehydrogenase: 109801047, MMDH1 (109805832), MDH (109809274), 109809827.
  Phosphoenolpyruvate => Pyruvate. ATP + Pyruvate <=> ADP + Phosphoenolpyruvate (R00200, EC 2.7.1.40). Catalysed by pyruvate kinase: 109787759, 109789442, 109795043, 109795302, 109795505, 109796871, 109801384, 109808229, PKP-ALPHA (109808815), 109812545, 109813735, 109818531, 109818694.
  Acetyl phosphate => Acetate. Acetyl phosphate + H2O <=> Acetate + Orthophosphate (R00317, EC 3.6.1.7). Catalysed by acylphosphatase: 109790444.
  Acetate <=> Acetyl adenylate. ATP + Acetate <=> Diphosphate + Acetyl adenylate (R00316, EC 6.2.1.1). Catalysed by acetyl-CoA synthetase: ACS (109791507); acetate/butyrate---CoA ligase: 109811435.
  Acetyl adenylate <=> Acetyl-CoA. Acetyl adenylate + CoA <=> AMP + Acetyl-CoA (R00236, EC 6.2.1.1). Catalysed by acetyl-CoA synthetase: ACS; acetate/butyrate---CoA ligase: 109811435.
  Acetyl-CoA => Acetoacetyl-CoA. 2 Acetyl-CoA <=> CoA + Acetoacetyl-CoA (R00238, EC 2.3.1.9). Catalysed by acetyl-CoA C-acetyltransferase: 109811393, 109814357.
  Acetyl-CoA => (S)-Malate. (S)-Malate + CoA <=> Acetyl-CoA + H2O + Glyoxylate (R00472, EC 2.3.3.9). Catalysed by malate synthase: 109800058, MLS (109800100).
  (S)-Malate <=> Pyruvate. (S)-Malate + NAD+ <=> Pyruvate + CO2 + NADH + H+ (R00214, EC 1.1.1.39). Catalysed by malate dehydrogenase (decarboxylating): 109797379, 109803053, NAD-ME1 (109808017).
  Acetyl-CoA => Malonyl-CoA. ATP + Acetyl-CoA + HCO3- <=> ADP + Orthophosphate + Malonyl-CoA (R00742, EC 6.4.1.2). Catalysed by acetyl-CoA carboxylase, biotin carboxylase subunit: CAC2 (109799596); acetyl-CoA carboxylase carboxyl transferase subunit alpha: 109802951, CAC3 (109815065); acetyl-CoA carboxylase carboxyl transferase subunit beta: accD (29293588); acetyl-CoA carboxylase biotin carboxyl carrier protein: 109788422, 109788423, 109788427, 109801759, 109802161, 109804905; acetyl-CoA carboxylase / biotin carboxylase 1: 109810760.
  Acetyl-CoA => alpha-Isopropylmalate. alpha-Isopropylmalate + CoA <=> Acetyl-CoA + 3-Methyl-2-oxobutanoic acid + H2O (R01213, EC 2.3.3.13). Catalysed by 2-isopropylmalate synthase: 109792476, 109813593, 109819112.
  (R)-Lactate => Pyruvate. (R)-Lactate + 2 Ferricytochrome c <=> Pyruvate + 2 Ferrocytochrome c + 2 H+ (R00197, EC 1.1.2.4). Catalysed by D-lactate dehydrogenase (cytochrome): 109798092.
  Oxaloacetate <=> Phosphoenolpyruvate. ATP + Oxaloacetate <=> ADP + Phosphoenolpyruvate + CO2 (R00341, EC 4.1.1.49). Catalysed by phosphoenolpyruvate carboxykinase (ATP): PCK1 (109801060), 109806401.
  Phosphoenolpyruvate => Pyruvate. Nucleoside triphosphate + Pyruvate <=> NDP + Phosphoenolpyruvate (R02320, EC 2.7.1.40). Catalysed by pyruvate kinase: 109787759, 109789442, 109795043, 109795302, 109795505, 109796871, 109801384, 109808229, PKP-ALPHA, 109812545, 109813735, 109818531, 109818694.
  (S)-Malate <=> Fumarate. (S)-Malate <=> Fumarate + H2O (R01082, EC 4.2.1.2). Catalysed by fumarate hydratase, class II: 109789635.
  (S)-Lactate <=> Pyruvate. (S)-Lactate + NAD+ <=> Pyruvate + NADH + H+ (R00703, EC 1.1.1.27). Catalysed by L-lactate dehydrogenase: 109801439, 109808619.
  Ethanol <=> Acetaldehyde. Ethanol + NADP+ <=> Acetaldehyde + NADPH + H+ (R00746, EC 1.1.1.2). Catalysed by alcohol dehydrogenase (NADP+): 109800086, 109801115, 109801845, 109803996, 109817574, 109817575, 109817577.
  Acetaldehyde <=> Acetate. Acetaldehyde + NAD+ + H2O <=> Acetate + NADH + H+ (R00710, EC 1.2.1.3). Catalysed by aldehyde dehydrogenase (NAD+): 109789430, 109793120, 109793121, 109801228, 109806074, 109808064, 109808416, 109808506, 109809197, 109813397, ALDH3F1 (109814122), ALDH3H1 (109816060); aldehyde dehydrogenase family 7 member A1: ALDH7B4 (109817465).
  Ethanol <=> Acetaldehyde. Ethanol + NAD+ <=> Acetaldehyde + NADH + H+ (R00754, EC 1.1.1.1). Catalysed by alcohol dehydrogenase: 109801944, 109803278, 109810146; S-(hydroxymethyl)glutathione dehydrogenase / alcohol dehydrogenase: 109787935, 109788388, 109796918, 109798807, 109808285, 109808297, 109808886, 109809381; alcohol dehydrogenase class-P: 109791261, ADH1 (109796948), 109813968, 109819368.
  (R)-S-Lactoylglutathione => (R)-Lactate. (R)-S-Lactoylglutathione + H2O <=> Glutathione + (R)-Lactate (R01736, EC 3.1.2.6). Catalysed by hydroxyacylglutathione hydrolase: 109800855, 109806532, GLY2 (109810138).
  Methylglyoxal => (R)-Lactate. (R)-Lactate <=> Methylglyoxal + H2O (R09796, EC 4.2.1.130). Catalysed by D-lactate dehydratase: DJ1D (109799212).
  (R)-S-Lactoylglutathione <=> Methylglyoxal. (R)-S-Lactoylglutathione <=> Glutathione + Methylglyoxal (R02530, EC 4.4.1.5). Catalysed by lactoylglutathione lyase: 109799144, 109800200, 109800699, 109803944, 109804177, 109809756.

Compounds on the reference map, across all species
Pyruvate; Acetyl-CoA; Acetate; Oxaloacetate; Succinate; Formate; Thiamin diphosphate; Phosphoenolpyruvate; Malonyl-CoA; Acetaldehyde; Fumarate; (S)-Malate; (S)-Lactate; Acetyl phosphate; (R)-Lactate; Acetoacetyl-CoA; (S)-Lactaldehyde; Ethanol; Methylglyoxal; (R)-Lactaldehyde; (R)-2-Hydroxybutane-1,2,4-tricarboxylate; (R)-2-Ethylmalate; alpha-Isopropylmalate; Acetylenedicarboxylate; (R)-S-Lactoylglutathione; 2-Hydroxyethylenedicarboxylate; 2-(alpha-Hydroxyethyl)thiamine diphosphate; Acetyl adenylate; 2-Propylmalate; Enzyme N6-(lipoyl)lysine; Enzyme N6-(dihydrolipoyl)lysine; [Dihydrolipoyllysine-residue acetyltransferase] S-acetyldihydrolipoyllysine

Modules complete in this genome
  C4-dicarboxylic acid cycle, NADP - malic enzyme type (M00172)
  CAM (Crassulacean acid metabolism), dark (M00168)
  Pyruvate oxidation, pyruvate => acetyl-CoA (M00307)
  CAM (Crassulacean acid metabolism), light (M00169)

Related pathways
  Glycolysis / Gluconeogenesis; Citrate cycle (TCA cycle); Fatty acid biosynthesis; Alanine, aspartate and glutamate metabolism; Glycine, serine and threonine metabolism; Valine, leucine and isoleucine biosynthesis; Lysine biosynthesis; Glyoxylate and dicarboxylate metabolism; Propanoate metabolism; Butanoate metabolism; Nicotinate and nicotinamide metabolism
